Dimethylallyl diphosphate biosynthesis in Anisakis simplex

Class: Isoprenoid biosynthesis. Proteins placed by automatic annotation (unreviewed entries).

Sub-pathway: dimethylallyl diphosphate from isopentenyl diphosphate
Step 1 of 1: isopentenyl-diphosphate Delta-isomerase (EC 5.3.3.2). Genes: ASIM_LOCUS15875 (A0A0M3K677)
  isopentenyl diphosphate = dimethylallyl diphosphate [RHEA:23284]
